# Coenzyme metabolism > tetrapyrrol biosynthesis > uroporphyrinogen III formation > porphobilinogen deaminase

Organism: Durio zibethinus
Source: MapMan bin assignment (PLAZA 5.0)

Genes assigned to this bin (2):
- Duzib132G0865
- Duzib248G1235

Identifier: 7.12.2.2
Parent bin: Coenzyme metabolism > tetrapyrrol biosynthesis > uroporphyrinogen III formation
